Organism: Sesamum indicum
Source: PlantRegMap
Method: promoter scan with the factor's binding motif, no further support

Genes with the motif in their promoter (418):
LOC105155412, LOC105155469, LOC105155505, LOC105155574, LOC105155636, LOC105155664, LOC105155718, LOC105155761, LOC105155891, LOC105155931, LOC105155961, LOC105155975, LOC105155998, LOC105156056, LOC105156094, LOC105156138, LOC105156149, LOC105156247, LOC105156258, LOC105156355, LOC105156413, LOC105156466, LOC105156535, LOC105156573, LOC105156585,
LOC105156625, LOC105156715, LOC105156773, LOC105156908, LOC105156974, LOC105156976, LOC105157017, LOC105157041, LOC105157053, LOC105157074, LOC105157084, LOC105157112, LOC105157164, LOC105157193, LOC105157217, LOC105157467, LOC105157534, LOC105157595, LOC105157611, LOC105157614, LOC105157649, LOC105157666, LOC105157674, LOC105157749, LOC105157752,
LOC105157841, LOC105157852, LOC105157885, LOC105158074, LOC105158085, LOC105158162, LOC105158247, LOC105158462, LOC105158571, LOC105158590, LOC105158704, LOC105158716, LOC105158769, LOC105158779, LOC105158867, LOC105158869, LOC105158931, LOC105159008, LOC105159013, LOC105159036, LOC105159062, LOC105159072, LOC105159094, LOC105159173, LOC105159213,
LOC105159217, LOC105159334, LOC105159339, LOC105159547, LOC105159580, LOC105159581, LOC105159608, LOC105159652, LOC105159694, LOC105159748, LOC105159849, LOC105159874, LOC105159918, LOC105160069, LOC105160157, LOC105160269, LOC105160345, LOC105160400, LOC105160401, LOC105160522, LOC105160526, LOC105160609, LOC105160650, LOC105160826, LOC105160881,
LOC105160964, LOC105160970, LOC105161270, LOC105161287, LOC105161343, LOC105161349, LOC105161352, LOC105161364, LOC105161475, LOC105161480, LOC105161569, LOC105161818, LOC105161855, LOC105161882, LOC105161886, LOC105161956, LOC105161966, LOC105161994, LOC105162134, LOC105162257, LOC105162449, LOC105162454, LOC105162491, LOC105162529, LOC105162556,
LOC105162573, LOC105162577, LOC105162634, LOC105162652, LOC105162742, LOC105162827, LOC105162841, LOC105162842, LOC105162861, LOC105162870, LOC105162888, LOC105162989, LOC105162990, LOC105163003, LOC105163069, LOC105163134, LOC105163308, LOC105163355, LOC105163422, LOC105163445, LOC105163488, LOC105163513, LOC105163718, LOC105163721, LOC105163730,
LOC105163750, LOC105163756, LOC105163765, LOC105163901, LOC105163936, LOC105164004, LOC105164035, LOC105164117, LOC105164198, LOC105164214, LOC105164238, LOC105164325, LOC105164333, LOC105164459, LOC105164489, LOC105164564, LOC105164752, LOC105164757, LOC105164761, LOC105164878, LOC105164895, LOC105164979, LOC105165044, LOC105165077, LOC105165133,
LOC105165277, LOC105165308, LOC105165315, LOC105165360, LOC105165375, LOC105165419, LOC105165425, LOC105165446, LOC105165475, LOC105165476, LOC105165492, LOC105165530, LOC105165576, LOC105165597, LOC105165666, LOC105165747, LOC105165800, LOC105166006, LOC105166030, LOC105166082, LOC105166084, LOC105166149, LOC105166167, LOC105166215, LOC105166243,
LOC105166282, LOC105166401, LOC105166402, LOC105166436, LOC105166481, LOC105166509, LOC105166561, LOC105166648, LOC105166653, LOC105166727, LOC105166747, LOC105166838, LOC105166843, LOC105166944, LOC105166989, LOC105167028, LOC105167085, LOC105167129, LOC105167242, LOC105167265, LOC105167381, LOC105167407, LOC105167423, LOC105167439, LOC105167554,
LOC105167595, LOC105167628, LOC105167802, LOC105167979, LOC105168016, LOC105168089, LOC105168124, LOC105168156, LOC105168169, LOC105168218, LOC105168227, LOC105168344, LOC105168371, LOC105168388, LOC105168390, LOC105168471, LOC105168537, LOC105168540, LOC105168656, LOC105168709, LOC105168717, LOC105168727, LOC105168772, LOC105168778, LOC105168932,
LOC105169253, LOC105169261, LOC105169289, LOC105169311, LOC105169358, LOC105169366, LOC105169414, LOC105169474, LOC105169599, LOC105169636, LOC105169657, LOC105169677, LOC105169692, LOC105169717, LOC105169739, LOC105169745, LOC105169950, LOC105169963, LOC105169965, LOC105169995, LOC105170005, LOC105170020, LOC105170027, LOC105170056, LOC105170193,
LOC105170216, LOC105170237, LOC105170408, LOC105170634, LOC105170675, LOC105170713, LOC105170807, LOC105171262, LOC105171327, LOC105171347, LOC105171764, LOC105171808, LOC105171903, LOC105171942, LOC105171946, LOC105172032, LOC105172070, LOC105172340, LOC105172372, LOC105172400, LOC105172492, LOC105172506, LOC105172636, LOC105172676, LOC105172729,
LOC105172738, LOC105172744, LOC105172761, LOC105172835, LOC105172903, LOC105172920, LOC105172972, LOC105173032, LOC105173055, LOC105173070, LOC105173083, LOC105173167, LOC105173187, LOC105173194, LOC105173252, LOC105173281, LOC105173344, LOC105173458, LOC105173582, LOC105173614, LOC105173662, LOC105173913, LOC105173983, LOC105174142, LOC105174217,
LOC105174222, LOC105174269, LOC105174387, LOC105174405, LOC105174524, LOC105174555, LOC105174616, LOC105174619, LOC105174626, LOC105174638, LOC105174758, LOC105174787, LOC105174950, LOC105174982, LOC105175075, LOC105175364, LOC105175475, LOC105175558, LOC105175687, LOC105175723, LOC105175727, LOC105175905, LOC105175914, LOC105175980, LOC105176212,
LOC105176260, LOC105176262, LOC105176278, LOC105176348, LOC105176462, LOC105176569, LOC105176580, LOC105176582, LOC105176670, LOC105176765, LOC105176769, LOC105176908, LOC105176972, LOC105177097, LOC105177169, LOC105177328, LOC105177381, LOC105177397, LOC105177414, LOC105177552, LOC105177686, LOC105177720, LOC105177780, LOC105177790, LOC105177861,
LOC105177866, LOC105177983, LOC105178004, LOC105178090, LOC105178240, LOC105178253, LOC105178280, LOC105178307, LOC105178454, LOC105178474, LOC105178524, LOC105178558, LOC105178609, LOC105178682, LOC105178719, LOC105178770, LOC105178788, LOC105178802, LOC105178847, LOC105178942, LOC105178944, LOC105179089, LOC105179130, LOC105179150, LOC105179237,
LOC105179272, LOC105179499, LOC105179691, LOC105179699, LOC105179816, LOC105180185, LOC105180195, LOC105180347, TRNAC-GCA, TRNAD-GUC, TRNAG-CCC, TRNAK-CUU, TRNAL-UAG, TRNAM-CAU, TRNAQ-UUG, TRNAR-CCU, TRNAS-GCU, TRNAV-AAC

Regulon: LOC105171312 targets
